# Degradation of flavonoids - Methylomonas sp. LW13
KEGG pathway metl00946
Organism: Methylomonas sp. LW13 (Prokaryotes > Bacteria > other Gammaproteobacteria > Methylomonas)
Genes are placed on KEGG's reference pathway by orthology. The organism may not use every step.
Class: Metabolism > Biosynthesis of other secondary metabolites

Reactions:
* Daidzin => Daidzein. Daidzin + H2O <=> Daidzein + beta-D-Glucose (R13051, EC 3.2.1.21). Catalysed by beta-glucosidase: U737_09445.
* Genistin => Genistein. Genistin + H2O <=> Genistein + beta-D-Glucose (R13052, EC 3.2.1.21). Catalysed by beta-glucosidase: U737_09445.
* Isoquercitrin => Quercetin. Isoquercitrin + H2O <=> Quercetin + beta-D-Glucose (R13065, EC 3.2.1.21). Catalysed by beta-glucosidase: U737_09445.
* Naringenin 7-O-beta-D-glucoside => Naringenin. Naringenin 7-O-beta-D-glucoside + H2O <=> Naringenin + beta-D-Glucose (R13081, EC 3.2.1.21). Catalysed by beta-glucosidase: U737_09445.
